MapMan bin: Chromatin organisation > post-translational histone modification > PRC1 bifunctional histone ubiquitination and methylation reader complex > core components
Species: Chara braunii
Database: MapMan bin assignment (PLAZA 5.0)
Identifier: 12.3.6.1
Parent bin: Chromatin organisation > post-translational histone modification > PRC1 bifunctional histone ubiquitination and methylation reader complex
Child terms with annotated genes: Chromatin organisation > post-translational histone modification > PRC1 bifunctional histone ubiquitination and methylation reader complex > core components > modification writer component RING1 (1); Chromatin organisation > post-translational histone modification > PRC1 bifunctional histone ubiquitination and methylation reader complex > core components > LHP1-regulatory component ELP1 (1)

Chromatin organisation > post-translational histone modification > PRC1 bifunctional histone ubiquitination and methylation reader complex > core components > modification writer component RING1 (1):
CBR_g51482

Chromatin organisation > post-translational histone modification > PRC1 bifunctional histone ubiquitination and methylation reader complex > core components > LHP1-regulatory component ELP1 (1):
CBR_g19153
